Organism: Petunia axillaris
Source: MapMan bin assignment (PLAZA 5.0)

Genes assigned to this bin (2):
- Peaxi162Scf00111g00115
- Peaxi162Scf00000g05119

MapMan bin: Amino acid metabolism > degradation > cysteine > sulfur dioxygenase
Identifier: 4.2.6.2
Parent bin: Amino acid metabolism > degradation > cysteine
